Organism: Acinetobacter gyllenbergii CIP 110306 = MTCC 11365. Proteins placed by automatic annotation (unreviewed entries).

Sub-pathway: (S)-malate from isocitrate
Step 2 of 2: malate synthase (EC 2.3.3.9). Genes: glcB (F957_01857, A0A829HGG2)
  glyoxylate + acetyl-CoA + H2O = (S)-malate + CoA + H(+) [RHEA:18181]

Pathway: glyoxylate cycle (carbohydrate metabolism) in Acinetobacter gyllenbergii CIP 110306 = MTCC 11365.
